L-valine biosynthesis in Phaeovulum veldkampii DSM 11550

Class: Amino-acid biosynthesis. Proteins placed by automatic annotation (unreviewed entries).

Sub-pathway: L-valine from pyruvate
Step 1 of 4: acetolactate synthase (EC 2.2.1.6). Genes: C5F46_12830 (A0A2T4JFJ6), C5F46_12835 (A0A2T4JFK3)
  2 pyruvate + H(+) = (2S)-2-acetolactate + CO2 [RHEA:25249]
Step 2 of 4: ketol-acid reductoisomerase (NADP(+)) (EC 1.1.1.86); ketol-acid reductoisomerase [NAD(P)(+)] (EC 1.1.1.383). Genes: ilvC (C5F46_10000, A0A2T4JHD5)
  (2R)-2,3-dihydroxy-3-methylbutanoate + NADP(+) = (2S)-2-acetolactate + NADPH + H(+) [RHEA:22068]
  (2R,3R)-2,3-dihydroxy-3-methylpentanoate + NADP(+) = (S)-2-ethyl-2-hydroxy-3-oxobutanoate + NADPH + H(+) [RHEA:13493]
Step 3 of 4: dihydroxy-acid dehydratase (EC 4.2.1.9). Genes: ilvD (C5F46_00005, A0A2T4JMP0)
  (2R,3R)-2,3-dihydroxy-3-methylpentanoate = (S)-3-methyl-2-oxopentanoate + H2O [RHEA:27694]
  (2R)-2,3-dihydroxy-3-methylbutanoate = 3-methyl-2-oxobutanoate + H2O [RHEA:24809]
Step 4 of 4: branched-chain-amino-acid transaminase (EC 2.6.1.42). Genes: ilvE (C5F46_03470, A0A2T4JLI3)
  L-valine + 2-oxoglutarate = 3-methyl-2-oxobutanoate + L-glutamate [RHEA:24813]
  L-leucine + 2-oxoglutarate = 4-methyl-2-oxopentanoate + L-glutamate [RHEA:18321]
  L-isoleucine + 2-oxoglutarate = (S)-3-methyl-2-oxopentanoate + L-glutamate [RHEA:24801]
